A KEGG organism pathway
Organism: Nannocystis punicea (Prokaryotes > Bacteria > Myxococcota > Nannocystis)
Derived from the reference map by orthology, which does not show that the pathway is active here.

Reactions
  (3S,6R)-6-Isopropenyl-3-methyl-2-oxo-oxepanone => (5R)-6-Hydroxy-5-isopropenyl-2-methylhexanoate. (3S,6R)-6-Isopropenyl-3-methyl-2-oxo-oxepanone + H2O <=> (5R)-6-Hydroxy-5-isopropenyl-2-methylhexanoate (R06391, EC 3.1.1.83). Catalysed by epsilon-lactone hydrolase: O0S08_42605.
  (4R,7R)-4-Isopropenyl-7-methyl-2-oxo-oxepanone => (3R)-6-Hydroxy-3-isopropenyl-heptanoate. (4R,7R)-4-Isopropenyl-7-methyl-2-oxo-oxepanone + H2O <=> (3R)-6-Hydroxy-3-isopropenyl-heptanoate (R06390, EC 3.1.1.83). Catalysed by epsilon-lactone hydrolase: O0S08_42605.
  (3S,6S)-6-Isopropenyl-3-methyl-2-oxo-oxepanone => (5S)-6-Hydroxy-5-isopropenyl-2-methylhexanoate. (3S,6S)-6-Isopropenyl-3-methyl-2-oxo-oxepanone + H2O <=> (5S)-6-Hydroxy-5-isopropenyl-2-methylhexanoate (R06393, EC 3.1.1.83). Catalysed by epsilon-lactone hydrolase: O0S08_42605.
  (4S,7R)-4-Isopropenyl-7-methyl-2-oxo-oxepanone => (3S)-6-Hydroxy-3-isopropenyl-heptanoate. (4S,7R)-4-Isopropenyl-7-methyl-2-oxo-oxepanone + H2O <=> (3S)-6-Hydroxy-3-isopropenyl-heptanoate (R06392, EC 3.1.1.83). Catalysed by epsilon-lactone hydrolase: O0S08_42605.

Compounds on the reference map, across all species
(S)-Limonene; (-)-trans-Carveol; (-)-Carvone; (-)-Perillyl alcohol; Perillyl aldehyde; (R)-Limonene; Limonene-1,2-epoxide; Limonene-1,2-diol; (+)-(S)-Carvone; (4R,6R)-cis-Carveol; (1R,2R,4R)-Dihydrocarveol; (1R,2S,4R)-Neo-dihydrocarveol; (1R,4R)-Dihydrocarvone; (1S,2S,4R)-Iso-dihydrocarveol; (1S,2R,4R)-Neoiso-dihydrocarveol; (1S,4R)-Iso-dihydrocarvone; (4R,7R)-4-Isopropenyl-7-methyl-2-oxo-oxepanone; (3S,6R)-6-Isopropenyl-3-methyl-2-oxo-oxepanone; (3R)-6-Hydroxy-3-isopropenyl-heptanoate; (3R)-3-Isopropenyl-6-oxoheptanoate; (5R)-6-Hydroxy-5-isopropenyl-2-methylhexanoate; (3R)-3-Isopropenyl-6-oxoheptanoyl-CoA; (4S,6S)-cis-Carveol; (+)-trans-Carveol; (1R,2S,4S)-Neoiso-dihydrocarveol; (1R,2R,4S)-Iso-dihydrocarveol; (1R,4S)-Iso-dihydrocarvone; (1S,2S,4S)-Dihydrocarveol; (4S,7R)-4-Isopropenyl-7-methyl-2-oxo-oxepanone; (1S,4S)-Dihydrocarvone; (1S,2R,4S)-Neo-dihydrocarveol; (3S)-6-Hydroxy-3-isopropenyl-heptanoate; (3S,6S)-6-Isopropenyl-3-methyl-2-oxo-oxepanone; (3S)-3-Isopropenyl-6-oxoheptanoate; (5S)-6-Hydroxy-5-isopropenyl-2-methylhexanoate; (3S)-3-Isopropenyl-6-oxoheptanoyl-CoA; Perillic acid; Perillyl-CoA; 2-Hydroxy-4-isopropenylcyclohexane-1-carboxyl-CoA; 4-Isopropenyl-2-oxy-cyclohexanecarboxyl-CoA; 3-Isopropenylpimelyl-CoA; (1S,4R)-1-Hydroxy-2-oxolimonene; (4R)-7-Hydroxy-4-isopropenyl-7-methyl-2-oxo-oxepanone; (4S)-Limonene-1,2-epoxide; (1R,2R,4S)-Limonene-1,2-diol; (1R,4S)-1-Hydroxy-2-oxolimonene; (4S)-7-Hydroxy-4-isopropenyl-7-methyl-2-oxo-oxepanone

Name of this pathway: Limonene and pinene degradation - Nannocystis punicea
KEGG pathway nann00903
Class: Metabolism > Metabolism of terpenoids and polyketides
